UMP biosynthesis via salvage pathway in Christiangramia echinicola

Class: Pyrimidine metabolism. Proteins placed by automatic annotation (unreviewed entries).

Sub-pathway: UMP from uridine
Step 1 of 1: uridine/cytidine kinase (EC 2.7.1.48). Genes: SAMN04488552_0321 (A0A1H1KX96)
  cytidine + ATP = CMP + ADP + H(+) [RHEA:24674]
  uridine + ATP = UMP + ADP + H(+) [RHEA:16825]
